Organism: Spirodela polyrhiza
Source: MapMan bin assignment (PLAZA 5.0)

Genes assigned to this bin (4):
Spipo15G0031500, Spipo9G0049400, Spipo28G0014200, Spipo2G0022600

MapMan bin: Protein homeostasis > ubiquitin-proteasome system > membrane-associated protein degradation > ER-associated protein degradation (ERAD) > delivery to proteasome > ubiquitin shuttling factor (RAD23)
Identifier: 19.2.4.2.4.1
Parent bin: Protein homeostasis > ubiquitin-proteasome system > membrane-associated protein degradation > ER-associated protein degradation (ERAD) > delivery to proteasome
